# Pyrimidine metabolism - Paraburkholderia sabiae
KEGG pathway psaa00240
Organism: Paraburkholderia sabiae (Prokaryotes > Bacteria > Betaproteobacteria > Paraburkholderia)
Projected from a reference pathway through KEGG orthologs, so not all of it need apply to this organism.
Class: Metabolism > Nucleotide metabolism

Pyrimidine degradation, uracil => beta-alanine, thymine => 3-aminoisobutanoate (module M00046, complete in this genome):
Step 1: Uracil <=> 5,6-Dihydrouracil. 5,6-Dihydrouracil + NAD+ <=> Uracil + NADH + H+ (R00977, EC 1.3.1.1). Catalysed by dihydropyrimidine dehydrogenase (NAD+) subunit PreT: QEN71_05390; dihydropyrimidine dehydrogenase (NAD+) subunit PreA: preA (QEN71_05395).
Step 2: 5,6-Dihydrouracil <=> 3-Ureidopropionate. 5,6-Dihydrouracil + H2O <=> 3-Ureidopropionate (R02269, EC 3.5.2.2). Catalysed by dihydropyrimidinase: hydA (QEN71_05405).
Step 3: 3-Ureidopropionate => beta-Alanine. 3-Ureidopropionate + H2O <=> beta-Alanine + CO2 + Ammonia (R00905, EC 3.5.1.6). Catalysed by beta-ureidopropionase / N-carbamoyl-L-amino-acid hydrolase: QEN71_05385, QEN71_15375, QEN71_19885.
Step 4: New starting compound: Thymine <=> (R)-5,6-Dihydrothymine. (R)-5,6-Dihydrothymine + NAD+ <=> Thymine + NADH + H+ (R11026, EC 1.3.1.1). Catalysed by dihydropyrimidine dehydrogenase (NAD+) subunit PreT: QEN71_05390; dihydropyrimidine dehydrogenase (NAD+) subunit PreA: preA.
Step 5: (R)-5,6-Dihydrothymine <=> (R)-3-Ureidoisobutyrate. (R)-5,6-Dihydrothymine + H2O <=> (R)-3-Ureidoisobutyrate (R03055, EC 3.5.2.2). Catalysed by dihydropyrimidinase: hydA.
Step 6: (R)-3-Ureidoisobutyrate => (R)-3-Amino-2-methylpropanoate. (R)-3-Ureidoisobutyrate + H2O <=> (R)-3-Amino-2-methylpropanoate + CO2 + Ammonia (R04666, EC 3.5.1.6). Catalysed by beta-ureidopropionase / N-carbamoyl-L-amino-acid hydrolase: QEN71_05385, QEN71_15375, QEN71_19885.

Pyrimidine deoxyribonucleotide biosynthesis, UDP => dTTP (module M00938, complete in this genome):
Step 1: UDP => dUDP. dUDP + Thioredoxin disulfide + H2O <=> Thioredoxin + UDP (R02018, EC 1.17.4.1). Catalysed by ribonucleoside-diphosphate reductase alpha chain: QEN71_08300, QEN71_27215; ribonucleoside-diphosphate reductase beta chain: QEN71_27205.
Step 2: dUDP <=> dUTP. ATP + dUDP <=> ADP + dUTP (R02331, EC 2.7.4.6). Catalysed by nucleoside-diphosphate kinase: ndk (QEN71_05960).
Step 3: dUTP => dUMP. dUTP + H2O <=> dUMP + Diphosphate (R02100, EC 3.6.1.23). Catalysed by dUTP diphosphatase: dut (QEN71_03010).
Step 4: dUMP => dTMP. dUMP + 5,10-Methylenetetrahydrofolate <=> Dihydrofolate + dTMP (R02101, EC 2.1.1.45). Catalysed by thymidylate synthase: QEN71_00815, QEN71_04325.
Step 5: dTMP => dTDP. ATP + dTMP <=> ADP + dTDP (R02094, EC 2.7.4.9). Catalysed by dTMP kinase: tmk (QEN71_00800), tmk (QEN71_21810).
Step 6: dTDP <=> dTTP. ATP + dTDP <=> ADP + dTTP (R02093, EC 2.7.4.6). Catalysed by nucleoside-diphosphate kinase: ndk.

Pyrimidine ribonucleotide biosynthesis, UMP => UDP/UTP,CDP/CTP (module M00052, complete in this genome):
Step 1: UMP <=> UDP. ATP + UMP <=> ADP + UDP (R00158, EC 2.7.4.22). Catalysed by uridylate kinase: pyrH (QEN71_06430).
Step 2: UDP <=> UTP. ATP + UDP <=> ADP + UTP (R00156, EC 2.7.4.6). Catalysed by nucleoside-diphosphate kinase: ndk.
Step 3: UTP => CTP. ATP + UTP + Ammonia <=> ADP + Orthophosphate + CTP (R00571, EC 6.3.4.2). Catalysed by CTP synthase: QEN71_05870. Alternatively: ATP + UTP + L-Glutamine + H2O <=> ADP + Orthophosphate + CTP + L-Glutamate (R00573, EC 6.3.4.2). Catalysed by CTP synthase: QEN71_05870.
Step 4: CTP <=> CDP. ATP + CDP <=> ADP + CTP (R00570, EC 2.7.4.6). Catalysed by nucleoside-diphosphate kinase: ndk.

Deoxyribonucleotide biosynthesis, ADP/GDP/CDP/UDP => dATP/dGTP/dCTP/dUTP (module M00053, complete in this genome):
Step 1: ADP => dADP. dADP + Thioredoxin disulfide + H2O <=> Thioredoxin + ADP (R02017, EC 1.17.4.1). Catalysed by ribonucleoside-diphosphate reductase alpha chain: QEN71_08300, QEN71_27215; ribonucleoside-diphosphate reductase beta chain: QEN71_27205.
Step 2: dADP => dATP. ATP + dADP <=> ADP + dATP (R01137, EC 2.7.4.6). Catalysed by nucleoside-diphosphate kinase: ndk.
Step 3: New starting compound: GDP => dGDP. dGDP + Thioredoxin disulfide + H2O <=> GDP + Thioredoxin (R02019, EC 1.17.4.1). Catalysed by ribonucleoside-diphosphate reductase alpha chain: QEN71_08300, QEN71_27215; ribonucleoside-diphosphate reductase beta chain: QEN71_27205.
Step 4: dGDP => dGTP. ATP + dGDP <=> ADP + dGTP (R01857, EC 2.7.4.6). Catalysed by nucleoside-diphosphate kinase: ndk.
Step 5: New starting compound: CDP => dCDP. dCDP + Thioredoxin disulfide + H2O <=> Thioredoxin + CDP (R02024, EC 1.17.4.1). Catalysed by ribonucleoside-diphosphate reductase alpha chain: QEN71_08300, QEN71_27215; ribonucleoside-diphosphate reductase beta chain: QEN71_27205.
Step 6: dCDP <=> dCTP. ATP + dCDP <=> ADP + dCTP (R02326, EC 2.7.4.6). Catalysed by nucleoside-diphosphate kinase: ndk.
Step 7: New starting compound: UDP => dUDP. Reaction R02018 (QEN71_08300, QEN71_27215, QEN71_27205), as in step 1 of module M00938.
Step 8: dUDP <=> dUTP. Reaction R02331 (ndk), as in step 2 of module M00938.

De novo pyrimidine biosynthesis, glutamine (+ PRPP) => UMP (module M00051, partly present):
Step 1: L-Glutamine => Carbamoyl phosphate. 2 ATP + L-Glutamine + HCO3- + H2O <=> 2 ADP + Orthophosphate + L-Glutamate + Carbamoyl phosphate (R00575, EC 6.3.5.5). Catalysed by carbamoyl-phosphate synthase large subunit: carB (QEN71_04780); carbamoyl-phosphate synthase small subunit: carA (QEN71_04775).
Step 2: Carbamoyl phosphate => N-Carbamoyl-L-aspartate. Carbamoyl phosphate + L-Aspartate <=> Orthophosphate + N-Carbamoyl-L-aspartate (R01397, EC 2.1.3.2). Catalysed by aspartate carbamoyltransferase catalytic subunit: QEN71_20625, QEN71_25775.
Step 3: N-Carbamoyl-L-aspartate <=> (S)-Dihydroorotate. (S)-Dihydroorotate + H2O <=> N-Carbamoyl-L-aspartate (R01993, EC 3.5.2.3). Catalysed by dihydroorotase: QEN71_25770, pyrC (QEN71_26850).
Step 4: (S)-Dihydroorotate <=> Orotate. (S)-Dihydroorotate + Quinone <=> Orotate + Hydroquinone (R01868, EC 1.3.5.2). Catalysed by dihydroorotate dehydrogenase: QEN71_22760.
Step 5: Orotate + 5-Phospho-alpha-D-ribose 1-diphosphate <=> Orotidine 5'-phosphate. Orotidine 5'-phosphate + Diphosphate <=> Orotate + 5-Phospho-alpha-D-ribose 1-diphosphate (R01870, EC 2.4.2.10). Catalysed by orotate phosphoribosyltransferase: QEN71_28460.
Step 6: Orotidine 5'-phosphate => UMP. Orotidine 5'-phosphate <=> UMP + CO2 (R00965, EC 4.1.1.23). Catalysed by orotidine-5'-phosphate decarboxylase: pyrF (QEN71_27060).

Further reactions:
Aminoacrylate => 3-Oxopropanoate. Aminoacrylate + H2O <=> 3-Oxopropanoate + Ammonia (R09983, EC 3.5.1.-). Catalysed by aminoacrylate hydrolase: QEN71_41320.
3-Oxopropanoate => 3-Hydroxypropanoate. 3-Hydroxypropanoate + NADP+ <=> 3-Oxopropanoate + NADPH + H+ (R09289, EC 1.1.1.-). Catalysed by 3-hydroxy acid dehydrogenase / malonic semialdehyde reductase: ydfG (QEN71_26235).
Uracil => UMP. UMP + Diphosphate <=> Uracil + 5-Phospho-alpha-D-ribose 1-diphosphate (R00966, EC 2.4.2.9). Catalysed by uracil phosphoribosyltransferase: upp (QEN71_24385); pyrimidine operon attenuation protein / uracil phosphoribosyltransferase: pyrR (QEN71_25780).
UMP => Uridine. UMP + H2O <=> Uridine + Orthophosphate (R00963, EC 3.1.3.5). Catalysed by 5'-nucleotidase: QEN71_01980; 5'/3'-nucleotidase: surE (QEN71_22250), surE (QEN71_32140).
Uracil <=> Pseudouridine 5'-phosphate. Uracil + D-Ribose 5-phosphate <=> Pseudouridine 5'-phosphate + H2O (R01055, EC 4.2.1.70). Catalysed by pseudouridylate synthase: QEN71_31840.
Uridine <=> Uracil. Uridine + Orthophosphate <=> Uracil + alpha-D-Ribose 1-phosphate (R01876, EC 2.4.2.2). Catalysed by purine/pyrimidine-nucleoside phosphorylase: QEN71_33285.
dUMP => dUDP. ATP + dUMP <=> ADP + dUDP (R02098, EC 2.7.4.9). Catalysed by dTMP kinase: tmk.
dUMP => Deoxyuridine. dUMP + H2O <=> Deoxyuridine + Orthophosphate (R02102, EC 3.1.3.5). Catalysed by 5'-nucleotidase: QEN71_01980; 5'/3'-nucleotidase: surE.
dTMP => Thymidine. dTMP + H2O <=> Thymidine + Orthophosphate (R01569, EC 3.1.3.5). Catalysed by 5'-nucleotidase: QEN71_01980; 5'/3'-nucleotidase: surE.
Thymidine <=> Thymine + 2-Deoxy-D-ribose 1-phosphate. Thymidine + Orthophosphate <=> Thymine + 2-Deoxy-D-ribose 1-phosphate (R01570, EC 2.4.2.2). Catalysed by purine/pyrimidine-nucleoside phosphorylase: QEN71_33285.
dTTP => dTMP. dTTP + H2O <=> dTMP + Diphosphate (R11323, EC 3.6.1.-). Catalysed by nucleoside triphosphate pyrophosphatase: QEN71_24420.
UTP => UMP. UTP + H2O <=> UMP + Diphosphate (R00662, EC 3.6.1.-). Catalysed by nucleoside triphosphate pyrophosphatase: QEN71_24420.
CTP => CMP. CTP + H2O <=> CMP + Diphosphate (R00515, EC 3.6.1.-). Catalysed by nucleoside triphosphate pyrophosphatase: QEN71_24420.
Cytosine => Uracil. Cytosine + H2O <=> Uracil + Ammonia (R00974, EC 3.5.4.1). Catalysed by cytosine/creatinine deaminase: QEN71_05690.
Cytosine <=> Cytidine. Cytidine + Orthophosphate <=> Cytosine + alpha-D-Ribose 1-phosphate (R02296, EC 2.4.2.2). Catalysed by purine/pyrimidine-nucleoside phosphorylase: QEN71_33285.
CMP => Cytidine. CMP + H2O <=> Cytidine + Orthophosphate (R00511, EC 3.1.3.5). Catalysed by 5'-nucleotidase: QEN71_01980; 5'/3'-nucleotidase: surE.
CMP <=> CDP. ATP + CMP <=> ADP + CDP (R00512, EC 2.7.4.25). Catalysed by CMP/dCMP kinase: cmk (QEN71_04090).
dCMP => Deoxycytidine. dCMP + H2O <=> Deoxycytidine + Orthophosphate (R01664, EC 3.1.3.5). Catalysed by 5'-nucleotidase: QEN71_01980; 5'/3'-nucleotidase: surE.
dCMP <=> dCDP. ATP + dCMP <=> ADP + dCDP (R01665, EC 2.7.4.25). Catalysed by CMP/dCMP kinase: cmk.
2'-Deoxy-5-hydroxymethylcytidine-5'-diphosphate => 2'-Deoxy-5-hydroxymethylcytidine-5'-triphosphate. 2'-Deoxy-5-hydroxymethylcytidine-5'-diphosphate + ATP <=> 2'-Deoxy-5-hydroxymethylcytidine-5'-triphosphate + ADP (R00139, EC 2.7.4.6). Catalysed by nucleoside-diphosphate kinase: ndk.
dCTP => dUTP. dCTP + H2O <=> dUTP + Ammonia (R02325, EC 3.5.4.13). Catalysed by dCTP deaminase: dcd (QEN71_25000).
5-Methylcytosine => Thymine. 5-Methylcytosine + H2O <=> Thymine + Ammonia (R01411, EC 3.5.4.1). Catalysed by cytosine/creatinine deaminase: QEN71_05690.
3'-UMP => Uridine. 3'-UMP + H2O <=> Uridine + Orthophosphate (R01877, EC 3.1.3.6). Catalysed by 5'/3'-nucleotidase: surE.
3'-CMP => Cytidine. 3'-CMP + H2O <=> Cytidine + Orthophosphate (R02370, EC 3.1.3.6). Catalysed by 5'/3'-nucleotidase: surE.

Compounds on the reference map, across all species:
UDP; DNA; RNA; CMP; CTP; L-Glutamine; UTP; Urea; beta-Alanine; UMP; Uracil; CDP; 5-Phospho-alpha-D-ribose 1-diphosphate; Carbamoyl phosphate; Thymine; Thymidine; 3-Oxopropanoate; dCMP; Orotate; Uridine; (S)-Dihydroorotate; dTDP; dTMP; dUMP; Cytosine; Malonate; 5,6-Dihydrouracil; N-Carbamoyl-L-aspartate; dCTP; dTTP; dUTP; Cytidine; Deoxyuridine; 2-Deoxy-D-ribose 1-phosphate; dCDP; Barbiturate; Deoxycytidine; 3',5'-Cyclic CMP; 3-Hydroxypropanoate; Orotidine 5'-phosphate; Pseudouridine 5'-phosphate; (R)-3-Amino-2-methylpropanoate; dUDP; 3'-UMP; Carbamate; Pseudouridine; Methylmalonate; 2',3'-Cyclic CMP; 2',3'-Cyclic UMP; 5-Methylcytosine; 3-Ureidopropionate; 5-Hydroxymethyldeoxycytidylate; 5-Methylbarbiturate; 3'-CMP; P1,P4-Bis(5'-uridyl) tetraphosphate; 2'-Deoxy-5-hydroxymethylcytidine-5'-diphosphate; 2'-Deoxy-5-hydroxymethylcytidine-5'-triphosphate; 3-Oxo-3-ureidopropanoate; (Z)-3-Ureidoacrylate peracid; (Z)-3-Peroxyaminoacrylate; Aminoacrylate; Ureidoacrylate; 3-Oxo-3-ureidoisobutyrate; (R)-5,6-Dihydrothymine; (R)-3-Ureidoisobutyrate; 3',5'-Cyclic UMP

Modules complete in this genome:
Pyrimidine degradation, uracil => beta-alanine, thymine => 3-aminoisobutanoate (M00046)
Pyrimidine ribonucleotide biosynthesis, UMP => UDP/UTP,CDP/CTP (M00052)
Deoxyribonucleotide biosynthesis, ADP/GDP/CDP/UDP => dATP/dGTP/dCTP/dUTP (M00053)
Pyrimidine deoxyribonucleotide biosynthesis, UDP => dTTP (M00938)

Related pathways:
Pentose phosphate pathway; Arginine biosynthesis; Alanine, aspartate and glutamate metabolism; Valine, leucine and isoleucine degradation; beta-Alanine metabolism
